Phosphatidylglycerol biosynthesis in Penicillium oxalicum 114-2

Class: Phospholipid metabolism. Proteins placed by automatic annotation (unreviewed entries).

Sub-pathway: phosphatidylglycerol from CDP-diacylglycerol
Step 1 of 2: CDP-diacylglycerol--glycerol-3-phosphate 1-phosphatidyltransferase (EC 2.7.8.5). Genes: PDE_09339 (S7ZUK3)
  a CDP-1,2-diacyl-sn-glycerol + sn-glycerol 3-phosphate = a 1,2-diacyl-sn-glycero-3-phospho-(1'-sn-glycero-3'-phosphate) + CMP + H(+) [RHEA:12593]
